# Protein export - Candidatus Hepatoplasma crinochetorum
KEGG pathway hcr03060
Organism: Candidatus Hepatoplasma crinochetorum (Prokaryotes > Bacteria > Mycoplasmatota > Hepatoplasma)
Derived from the reference map by orthology, which does not show that the pathway is active here.
Class: Genetic Information Processing > Folding, sorting and degradation

The protein export is the active transport of proteins from the cytoplasm to the exterior of the cell, or to the periplasmic compartment in Gram-negative bacteria. The sec dependent pathway is the general protein export system that transports newly synthesized proteins into or across the cell membrane. The translocation channel is formed from a conserved trimeric membrane protein complex, called the Sec61/SecY complex. The twin-arginine translocation (Tat) pathway is another protein transport system that transports folded proteins in bacteria, archaea, and chloroplasts. Many Tat systems comprise three functionally different membrane proteins, TatA, TatB, and TatC, but TatA and TatE seem to have overlapping functions, with TatA having by far the more important role.

Genes
* secY (X271_00328): SecY translocase [K03076]
* X271_00025: preprotein translocase subunit SecG [K03075]
* yidC (X271_00618): Oxa1Ec [K03217]
* secA1 (X271_00147): preprotein translocase subunit SecA [K03070; EC 7.4.2.8]
* ffh (X271_00155): signal recognition particle srp54-like protein [K03106; EC 3.6.5.4]
* X271_00613: Bacteria_small_SRP [K01983]
* ftsY (X271_00476): signal recognition particle-docking protein FtsY [K03110]
